Protein modification > phosphorylation > TKL protein kinase superfamily > protein kinase (DUF26)
Musa acuminata, MapMan bin assignment (PLAZA 5.0)

Identifier: 18.4.1.17
Parent bin: Protein modification > phosphorylation > TKL protein kinase superfamily

Genes assigned to this bin (13):
Ma03_g15690, Ma08_g03560, Ma09_g11550, Ma06_g23640, Ma03_g27800, Ma09_g11640, Ma09_g11540, Ma08_g03550, Ma05_g11620, Ma04_g30450, Ma09_g25200, Ma05_g11590, Ma09_g25210
